Organism: Aquilegia oxysepala
Source: MapMan bin assignment (PLAZA 5.0)

Genes assigned to this bin (17):
Aqoxy4G02558 Aqoxy5G01301 Aqoxy3G01003 Aqoxy2G03483 Aqoxy4G02840 Aqoxy7G04003 Aqoxy6G01434 Aqoxy2G01070 Aqoxy6G02612 Aqoxy2G02409 Aqoxy7G01340 Aqoxy2G00417 Aqoxy5G00262 Aqoxy7G00584 Aqoxy6G02240 Aqoxy7G02069 Aqoxy3G01637

MapMan bin: Protein modification > protein folding > protein folding catalyst (Cyclophilin)
Identifier: 18.13.1
Parent bin: Protein modification > protein folding
